Murein Biosynthesis in Leifsonia xyli 356 LXYL
Subsystem of EMBL GEMs Leifsonia xyli 356 LXYL, a genome-scale metabolic model of Leifsonia xyli 356 LXYL. It holds 4 reactions and 4 genes.
The model file names no subsystems; reactions are grouped by the subsystem or pathway that their identifiers have in BiGG, VMH, KEGG or MetaCyc, so a group may be only a fragment of its pathway.

- N-Acetyl-D-mannosamine + H2O + Phosphoenolpyruvate -> N-Acetylneuraminate + Phosphate in the cytosol. N-Acetylneuraminate pyruvate-lyase (EC 2.5.1.56), encoded by WP_048679506.1.
- 2 Undecaprenyl-diphospho-N-acetylmuramoyl-(N-acetylglucosamine)-L-ala-D-glu-meso-2,6-diaminopimeloyl-D-ala-D-ala [cytosol] -> 2 H+ [cytosol] + 2 Undecaprenyl diphosphate [cytosol] + Two linked disacharide pentapeptide murein units (uncrosslinked, middle of chain) [periplasm]. Murein polymerizing transglycosylase, encoded by WP_048683698.1 or (WP_048680721.1 and WP_048683698.1).
- Two linked disacharide pentapeptide murein units (uncrosslinked, middle of chain) -> D-Alanine + Two disacharide linked murein units, pentapeptide crosslinked tetrapeptide (A2pm->D-ala) (middle of chain) in the periplasm. Murein crosslinking transpeptidase 1A:(A2pm->D-ala) (periplasm), encoded by WP_048683265.1 or WP_048683698.1.
- H2O + Two disacharide linked murein units, pentapeptide crosslinked tetrapeptide (A2pm->D-ala) (middle of chain) -> D-Alanine + Two disacharide linked murein units, tetrapeptide corsslinked tetrapeptide (A2pm->D-ala) (middle of chain) in the periplasm. Murein D,D-carboxypeptidase (murein5px4p) (periplasm) (EC 3.4.16.4), no gene assigned.